Carbohydrates and related molecules in Trichococcus palustris
Subsystem of EMBL GEMs Trichococcus palustris, a genome-scale metabolic model of Trichococcus palustris. It holds 11 reactions and 9 genes.
The model file names no subsystems; reactions are grouped by the subsystem or pathway that their identifiers have in BiGG, VMH, KEGG or MetaCyc, so a group may be only a fragment of its pathway.

reaction | equation | compartment | EC | gene rule | PMID
Arabinose reductase | L-Arabinose + H+ + NADPH ⇌ NADP+ + L Arabinitol | cytosol | 1.1.1.2, 1.1.1.21 | WP_087031647.1 or WP_087033502.1 | -
Beta glucosidase  cellobiose | H2O + Cellobiose → 2 D-Glucose | extracellular space | 3.2.1.21, 3.2.1.74 | WP_087034158.1 | -
Beta glucosidase  methyl alpha D glucoside | H2O + Alpha Methyl D glucoside → D-Glucose + Methanol | extracellular space | 3.2.1.21 | WP_087034158.1 | -
Beta glucosidase | H2O + Beta Methylglucoside → D-Glucose + Methanol | extracellular space | 3.2.1.21 | WP_087034158.1 | -
Glyoxalate carboligase | 2 Glyoxylate + H+ → CO2 + 2 Hydroxy 3 oxopropanoate | cytosol | 4.1.1.47 | - | -
2 hydroxy 3 oxopropionate reductase  NAD | (R)-Glycerate + NAD+ ⇌ H+ + NADH + 2 Hydroxy 3 oxopropanoate | cytosol | 1.1.1, 1.1.1.60 | WP_087033517.1 | -
Gluconokinase | ATP + D Gluconate → 6-Phospho-D-gluconate + ADP + H+ | cytosol | 2.7.1.12 | WP_087030910.1 | -
Maltodextrin glucosidase  dextrin | 2 H2O + Dextrin → 2 D-Glucose | cytosol | - | WP_087033855.1 | -
B phosphoglucomutase | Beta D glucose 6 phosphate ⇌ Beta D Glucose 1 phosphate | cytosol | 5.4.2.6 | WP_087033681.1 | -
Salicin 6 phosphate glucohydrolase | H2O + Salicin 6-phosphate → D-Glucose 6-phosphate + 2 Hydroxymethyl phenol | cytosol | 3.2.1.86 | WP_087032200.1 or WP_087033494.1 | -
Succinate dehydrogenase | FADH2 [cytosol] + 2 H+ [extracellular space] + Menaquinone 7 [cytosol] → FAD [cytosol] + 2 H+ [cytosol] + Menaquinol 7 [cytosol] | several | - | - | -